Pathway: Glycerolipid metabolism - Acidihalobacter aeolianus
KEGG pathway aaeo00561
Organism: Acidihalobacter aeolianus (Prokaryotes > Bacteria > other Gammaproteobacteria > Acidihalobacter)
Derived from the reference map by orthology, which does not show that the pathway is active here.
Class: Metabolism > Lipid metabolism

[Reactions]
* 1-Acyl-sn-glycerol 3-phosphate => Phosphatidate. Phosphatidate + CoA <=> 1-Acyl-sn-glycerol 3-phosphate + Acyl-CoA (R02241, EC 2.3.1.51). Catalysed by 1-acyl-sn-glycerol-3-phosphate acyltransferase: BJI67_01230.
* Glycerol => sn-Glycerol 3-phosphate. ATP + Glycerol <=> ADP + sn-Glycerol 3-phosphate (R00847, EC 2.7.1.30). Catalysed by glycerol kinase: BJI67_08730.
* Acyl phosphate + sn-Glycerol 3-phosphate => 1-Acyl-sn-glycerol 3-phosphate. Acyl phosphate + sn-Glycerol 3-phosphate <=> 1-Acyl-sn-glycerol 3-phosphate + Orthophosphate (R12241, EC 2.3.1.275). Catalysed by acyl phosphate:glycerol-3-phosphate acyltransferase: BJI67_14730.
* 1,2-Diacyl-sn-glycerol => Phosphatidate. ATP + 1,2-Diacyl-sn-glycerol <=> ADP + Phosphatidate (R02240, EC 2.7.1.107). Catalysed by diacylglycerol kinase (ATP): BJI67_03715, BJI67_13680.
* 1,2-Diacyl-sn-glycerol => 1,2-Diacyl-3-alpha-D-glucosyl-sn-glycerol. UDP-glucose + 1,2-Diacyl-sn-glycerol <=> UDP + 1,2-Diacyl-3-alpha-D-glucosyl-sn-glycerol (R10850, EC 2.4.1.337). Catalysed by 1,2-diacylglycerol 3-alpha-glucosyltransferase: BJI67_05950.
* D-Glycerate => 2-Phospho-D-glycerate. D-Glycerate + ATP <=> 2-Phospho-D-glycerate + ADP (R08572, EC 2.7.1.165). Catalysed by glycerate 2-kinase: BJI67_10080.
* Glycerol <=> D-Glyceraldehyde. Glycerol + NADP+ <=> D-Glyceraldehyde + NADPH + H+ (R01041, EC 1.1.1.2). Catalysed by alcohol dehydrogenase (NADP+): BJI67_09380.
* Acyl-[acyl-carrier protein] => Acyl phosphate. Acyl-[acyl-carrier protein] + Orthophosphate <=> Acyl phosphate + Acyl-carrier protein (R12240, EC 2.3.1.274). Catalysed by phosphate acyltransferase: BJI67_08360.
